# RNA biosynthesis > organelle machinery > RNA polymerase activities > plastid-encoded RNA polymerase (PEP) complex > essential co-factor components > component PAP9/FSD2

Organism: Beta vulgaris subsp. vulgaris
Source: MapMan bin assignment (MapMan store resource 534)

Genes assigned to this bin (1):
- bv5_102420_sxsu

Identifier: 15.6.1.2.2.9
Parent bin: RNA biosynthesis > organelle machinery > RNA polymerase activities > plastid-encoded RNA polymerase (PEP) complex > essential co-factor components
